# Solute transport > carrier-mediated transport > MFS superfamily > phosphate transporter (PHT1)

Organism: Chara braunii
Source: MapMan bin assignment (PLAZA 5.0)

Genes assigned to this bin (1):
- CBR_g20258

Identifier: 24.2.2.6
Parent bin: Solute transport > carrier-mediated transport > MFS superfamily
